Neuroactive ligand-receptor interaction - Antechinus flavipes (yellow-footed antechinus)
KEGG pathway afz04080
Organism: Antechinus flavipes (yellow-footed antechinus) (Eukaryotes > Animals > Mammals > other Metatheria)
Projected from a reference pathway through KEGG orthologs, so not all of it need apply to this organism.
Class: Environmental Information Processing > Signaling molecules and interaction

[Interactions and regulation (reference wiring, genes placed by orthology)]
* Acetylcholine activates CHRM1 group (CHRM1, CHRM2, CHRM3, CHRM4, CHRM5).
* L-Adrenaline/L-Noradrenaline activates ADRA1A group (ADRA1A, ADRA1B, ADRA1D, ADRA2A, ADRA2B, ADRA2C, ADRB1, ADRB2, ADRB3).
* Dopamine activates DRD1 group (DRD1, DRD2, DRD3, DRD4, DRD5).
* GHRL activates GHSR.
* KISS1 activates KISS1R.
* F2/PLG activates F2R group (F2R, F2RL1, F2RL2, F2RL3).
* UTS2 activates UTS2R.
* 127547548 [AVP] activates AVPR1B/AVPR2.
* Anandamide/2-Arachidonoylglycerol activates CNR1/CNR2.
* 2-Acetyl-1-alkyl-sn-glycero-3-phosphocholine activates PTAFR.
* CALCB group (CALCB, ADM, ADM2, IAPP) activates CALCR/CALCRL.
* CRH/UCN/UCN3 activates CRHR1/CRHR2.
* Calcitonin activates CALCR/CALCRL.
* LYPD6/LYPD6B/LYNX1 activates CHRNA1 group (CHRNA1, CHRNA2, CHRNA3, CHRNA4, CHRNA5, CHRNA6, CHRNA7, CHRNA9, CHRNA10, CHRNB1, CHRNB2, CHRNB3, CHRNB4, CHRND, CHRNE, CHRNG).
* N-Acetylaspartylglutamate activates GRIN1 group (GRIN1, GRIN2A, GRIN2C, GRIN2D, GRIN3A, GRIN3B, 127538667 [GRIN2B]).
* 4-Aminobutanoate activates GABRA2 group (GABRA2, GABRA4, GABRA3, GABRA6, GABRA1, GABRA5, GABRB1, GABRB2, GABRB3, GABRD, GABRG2, GABRG3, GABRP, GABRR3, GABRR1, GABRQ, 127542673 [GABRE], 127540457 [GABRG], 127561991 [GABRR]).
* Acetylcholine activates CHRNA1 group.
* Serotonin activates HTR1E group (HTR1E, HTR2C, HTR2A, HTR2B, HTR4, HTR6, HTR7).
* Histamine activates HRH1/HRH2.
* MLN activates MLNR.
* NMU activates NMUR1/NMUR2.
* NPFF activates NPFFR2.
* PRLH activates 127551632 [PRLHR].
* PMCH activates MCHR1/MCHR2.
* GIP activates GIPR.
* GCG activates GCGR.
* GCG activates GLP1R/GLP2R.
* ATP/UTP/ADP activates P2RX2 group (P2RX2, P2RX3, P2RX4, P2RX5, 127545452 [P2RX7], 127545453 [P2RX7]).
* L-Glutamate activates GRIA1 group (GRIA1, GRIA2, GRIA3, GRIA4, GRIK1, GRIK2, GRIK3, GRIK5, GRID1, GRID2, GRIN1, GRIN2A, GRIN2C, GRIN2D, GRIN3A, GRIN3B, 127538667 [GRIN2B]).
* L-Aspartate activates GRIA1 group.
* L-Cysteate activates GRIA1 group.
* L-Homocysteic acid activates GRIA1 group.
* APELA activates APLNR/127543804 [APLNR].
* AGT activates AGTR1/AGTR2.
* APLN activates APLNR/127543804 [APLNR].
* NPY/PPY activates NPY1R group (NPY1R, NPY2R, NPY4R2, GPR83).
* NPB activates NPBWR1/NPBWR2.
* NPS activates NPSR1.
* FSHB/CGA activates FSHR.
* CGA/127556585 [LHB] activates LHCGR.
* TSHB/CGA activates TSHR.
* GPHA2/GPHB5 activates TSHR.
* Melatonin activates MTNR1B.
* 1-Acyl-sn-glycerol 3-phosphate activates LPAR4 group (LPAR4, LPAR2, LPAR3, 127544381 [LPAR1]).
* PTH activates PTH2R.
* ADCYAP1 activates ADCYAP1R1.
* Glycine activates GLRA1 group (GLRA1, GLRA2, GLRA3, GLRB).
* beta-Alanine activates GLRA1 group.
* Taurine activates GLRA1 group.
* N-Arachidonyldopamine activates TRPV1.
* NMB/GRP activates NMBR/GRPR/BRS3.
* KNG1 activates BDKRB1/BDKRB2.
* C3 activates C3AR1.
* Bombesin activates NMBR/GRPR/BRS3.
* NTS activates NTSR1.
* PDYN activates OPRD1 group (OPRD1, OPRK1, OPRM1, OPRL1).
* Morphine activates OPRD1 group.
* Endomorphin-1/Endomorphin-2 activates OPRD1 group.
* Prostaglandin D2 activates PTGDR.
* Prostaglandin E2 activates PTGER1/PTGER3/PTGER4.
* Sphingosine 1-phosphate/Sphinganine 1-phosphate activates S1PR1 group (S1PR1, S1PR3, S1PR2, S1PR4, S1PR5).
* Leukotriene B4 activates LTB4R/LTB4R2.
* N-Oleoyldopamine activates TRPV1.
* Anandamide activates TRPV1.
* Palmitoylethanolamide activates TRPV1.
* C5 activates C5AR1.
* CCK activates CCKAR/CCKBR.
* SST activates SSTR1 group (SSTR1, SSTR2, SSTR3, SSTR4, SSTR5).
* Prostaglandin F2alpha activates PTGFR.
* Prostaglandin I2 activates PTGIR.
* Thromboxane A2 activates TBXA2R.
* AGT activates 127562387 [MAS1].
* RLN3 group (RLN3, INSL3, INSL5, 127555455 [RLN1_2]) activates RXFP1 group (RXFP1, RXFP2, RXFP4, 127543171 [RXFP2], 127543439 [RXFP3]).
* L-Glutamate/L-Aspartate/L-Cysteate activates GRM1 group (GRM1, GRM2, GRM3, GRM4, GRM5, GRM6, GRM7, GRM8).
* 127561367 [GH] activates GHR.
* Cortisol activates NR3C1.
* Triiodothyronine/Thyroxine activates THRA/THRB.
* EDN1/EDN3 activates EDNRA/EDNRB.
* GAL activates GALR1/GALR2/GALR3.
* SPX activates GALR1/GALR2/GALR3.
* TAC1 activates TACR1.
* TAC3 activates TACR3.
* Adenosine activates ADORA1 group (ADORA1, ADORA2A, ADORA2B, ADORA3).
* ATP/UTP/ADP activates P2RY2 group (P2RY2, P2RY1, P2RY4, P2RY6, LPAR6, LPAR4, P2RY14, P2RY8, P2RY11, P2RY13, 127560496 [CXCR8]).
* Leukotriene C4/Leukotriene D4/Leukotriene E4 activates CYSLTR1/CYSLTR2.
* 4-Aminobutanoate activates GABBR1/GABBR2/GPR156.
* LEP activates LEPR.
* PRL activates PRLR.
* Progesterone activates PGRMC2/PGRMC1.
* Progesterone activates PAQR9.
* Progesterone activates PGRMC2/PGRMC1.

[Genes]
* F2 (127540431): coagulation factor II (thrombin) [K01313; EC 3.4.21.5]
* PLG (127562391): plasminogen [K01315; EC 3.4.21.7]
* KNG1 (127558388): kininogen [K03898]
* F2R (127558722): coagulation factor II (thrombin) receptor [K03914]
* BDKRB1 (127546493): bradykinin receptor B1 [K03915]
* BDKRB2 (127546496): bradykinin receptor B2 [K03916]
* C3 (127544864): complement C3 [K03990]
* C5 (127550531): complement component 5 [K03994]
* C3AR1 (127564812): C3a anaphylatoxin chemotactic receptor [K04009]
* C5AR1 (127556252): C5a anaphylatoxin chemotactic receptor 1 isoform X1 [K04010]
* CHRM1 (127539630): muscarinic acetylcholine receptor M1 [K04129]
* CHRM2 (127537791): muscarinic acetylcholine receptor M2 [K04130]
* CHRM3 (127559613): muscarinic acetylcholine receptor M3 [K04131]
* CHRM4 (127540382): muscarinic acetylcholine receptor M4 [K04132]
* CHRM5 (127549186): muscarinic acetylcholine receptor M5 [K04133]
* ADRA1A (127547328): alpha-1A adrenergic receptor isoform X1 [K04135]
* ADRA1B (127550150): adrenergic receptor alpha-1B [K04136]
* ADRA1D (127546327): adrenergic receptor alpha-1D [K04137]
* ADRA2A (127551581): adrenergic receptor alpha-2A [K04138]
* ADRA2B (127548374): adrenergic receptor alpha-2B [K04139]
* ADRA2C (127539816): adrenergic receptor alpha-2C [K04140]
* ADRB1 (127551598): adrenergic receptor beta-1 [K04141]
* ADRB2 (127550234): adrenergic receptor beta-2 [K04142]
* ADRB3 (127548227): adrenergic receptor beta-3 [K04143]
* DRD1 (127550223): dopamine receptor D1 [K04144]
* DRD2 (127555002): dopamine receptor D2 [K04145]
* DRD3 (127554085): dopamine receptor D3 [K04146]
* DRD4 (127541738): dopamine receptor D4 [K04147]
* HRH1 (127552017): histamine receptor H1 [K04149]
* HRH2 (127550248): histamine receptor H2 [K04150]
* HTR1E (127561974): 5-hydroxytryptamine receptor 1E [K04153]
* HTR2C (127542553): 5-hydroxytryptamine receptor 2C isoform X1 [K04157]
* HTR2A (127555177): 5-hydroxytryptamine receptor 2A [K04157]
* HTR2B (127563198): 5-hydroxytryptamine receptor 2B [K04157]
* HTR4 (127550236): 5-hydroxytryptamine receptor 4 [K04160]
* HTR6 (127555790): 5-hydroxytryptamine receptor 6 [K04162]
* HTR7 (127551682): 5-hydroxytryptamine receptor 7 [K04163]
* AGTR1 (127552968): type-1 angiotensin II receptor [K04166]
* AGTR2 (127542653): angiotensin II receptor type 2 [K04167]
* NMBR (127562273): neuromedin B receptor [K04168]
* GRPR (127553610): gastrin-releasing peptide receptor [K04169]
* BRS3 (127542701): bombesin receptor subtype-3 [K04170]
* APLNR (127540023): apelin receptor isoform X1 [K04174]
* 127543804: apelin receptor B-like [K04174]
* CCKAR (127539804): cholecystokinin A receptor [K04194]
* CCKBR (127555366): cholecystokinin B receptor [K04195]
* EDNRA (127539744): endothelin receptor type A [K04197]
* EDNRB (127553332): endothelin receptor type B [K04198]
* MC1R (127547759): melanocortin 1 receptor [K04199]
* MC2R (127544055): melanocortin 2 receptor [K04200]
* MC3R (127552458): melanocortin 3 receptor [K04201]
* MC4R (127543668): melanocortin 4 receptor [K04202]
* NPY1R (127540487): neuropeptide Y receptor type 1 [K04204]
* NPY2R (127541760): neuropeptide Y receptor type 2 [K04205]
* NPY4R2 (127551824): neuropeptide Y receptor type 4 [K04206]
* GPR83 (127542742): G protein-coupled receptor 83 [K04210]
* NTSR1 (127549003): neurotensin receptor 1 [K04211]
* OPRD1 (127555592): delta-type opioid receptor [K04213]
* OPRK1 (127543873): kappa-type opioid receptor [K04214]
* OPRM1 (127562349): mu-type opioid receptor isoform X1 [K04215]
* OPRL1 (127549055): nociceptin receptor [K04216]
* SSTR1 (127549768): somatostatin receptor 1 [K04217]
* SSTR2 (127560528): somatostatin receptor 2 [K04218]
* SSTR3 (127538175): somatostatin receptor 3 [K04219]
* SSTR4 (127548429): somatostatin receptor 4 [K04220]
* SSTR5 (127543360): somatostatin receptor 5 [K04221]
* TACR1 (127548203): tachykinin receptor 1 [K04222]
* TACR3 (127542149): tachykinin receptor 3 [K04224]
* AVPR1B (127561583): arginine vasopressin receptor 1B [K04227]
* AVPR2 (127542617): arginine vasopressin receptor 2 [K04228]
* OXTR (127551577): oxytocin receptor [K04229]
* GALR1 (127544075): galanin receptor 1 [K04230]
* GALR2 (127560445): galanin receptor 2 [K04231]
* GALR3 (127538768): galanin receptor 3 [K04232]
* F2RL1 (127558715): coagulation factor II (thrombin) receptor-like 1 [K04234]
* F2RL2 (127558748): coagulation factor II (thrombin) receptor-like 2 [K04235]
* F2RL3 (127543492): coagulation factor II (thrombin) receptor-like 3 [K04236]
* UTS2R (127563402): urotensin 2 receptor [K04241]
* FSHR (127548070): follicle stimulating hormone receptor [K04247]
* LHCGR (127548069): lutropin-choriogonadotropic hormone receptor [K04248]
* TSHR (127549442): thyrotropin receptor [K04249]
* PTGER1 (127544847): prostaglandin E receptor 1 [K04258]
* PTGER3 (127563151): prostaglandin E receptor 3 [K04260]
* PTGER4 (127556831): prostaglandin E receptor 4 [K04261]
* PTGFR (127563108): prostaglandin F receptor [K04262]
* PTGIR (127556279): prostacyclin receptor [K04263]
* TBXA2R (127544979): thromboxane A2 receptor [K04264]
* ADORA1 (127562702): adenosine receptor A1 [K04265]
* ADORA2A (127545896): adenosine receptor A2a [K04266]
* ADORA2B (127558774): adenosine receptor A2b [K04267]
* ADORA3 (127559328): adenosine receptor A3 [K04268]
* P2RY2 (127555104): P2Y purinoceptor 2 [K04269]
* P2RY1 (127558397): P2Y purinoceptor 1 [K04270]
* P2RY4 (127542634): P2Y purinoceptor 4 [K04271]
* P2RY6 (127555103): P2Y purinoceptor 6 [K04272]
* LPAR6 (127555182): lysophosphatidic acid receptor 6 [K04273]
* LPAR4 (127542631): lysophosphatidic acid receptor 4 [K04275]
* 127560496: G-protein coupled receptor 35-like [K04276]
* CNR1 (127561988): cannabinoid receptor 1 [K04277]
* CNR2 (127555708): cannabinoid receptor 2 [K04278]
* PTAFR (127558149): platelet-activating factor receptor [K04279]
* GNRHR (127540948): gonadotropin-releasing hormone receptor isoform X1 [K04280]
* GHSR (127557732): growth hormone secretagogue receptor [K04284]
* MTNR1B (127557339): melatonin receptor type 1B [K04286]
* S1PR1 (127559445): sphingosine 1-phosphate receptor 1 [K04288]
* 127544381: lysophosphatidic acid receptor 1-like [K04289]
* S1PR3 (127562442): sphingosine 1-phosphate receptor 3 [K04290]
* LPAR2 (127544698): lysophosphatidic acid receptor 2 [K04291]
* S1PR2 (127544719): sphingosine 1-phosphate receptor 2 [K04292]
* S1PR4 (127545245): sphingosine 1-phosphate receptor 4 [K04293]
* LPAR3 (127563033): lysophosphatidic acid receptor 3 [K04294]
* S1PR5 (127544732): sphingosine 1-phosphate receptor 5 [K04295]
* LTB4R (127551101): leukotriene B4 receptor 1 [K04296]
* LTB4R2 (127547112): leukotriene B4 receptor 2 [K04297]
* P2RY14 (127552936): P2Y purinoceptor 14 [K04299]
* 127562387: proto-oncogene Mas [K04303]
* RXFP1 (127540999): relaxin family peptide receptor 1 [K04306]
* 127543171: relaxin family peptide receptor 2 [K04307]
* RXFP2 (127557313): relaxin family peptide receptor 2 [K04307]
* 127551632: prolactin releasing hormone receptor [K04314]
* MCHR1 (127538355): melanin-concentrating hormone receptor 1 [K04320]
* CYSLTR1 (127542626): cysteinyl leukotriene receptor 1 [K04322]
* CYSLTR2 (127555189): cysteinyl leukotriene receptor 2 [K04323]
* PTGDR (127549704): prostaglandin D2 receptor [K04332]
* CALCR (127549316): calcitonin receptor [K04576]
* CALCRL (127554485): calcitonin receptor-like [K04577]
* CRHR1 (127560381): corticotropin releasing hormone receptor 1 [K04578]
* CRHR2 (127549631): corticotropin releasing hormone receptor 2 [K04579]
* GIPR (127557563): gastric inhibitory polypeptide receptor [K04580]
* GLP1R (127561697): glucagon-like peptide 1 receptor [K04581]
* GLP2R (127560720): glucagon-like peptide 2 receptor [K04582]
* GCGR (127560637): glucagon receptor [K04583]
* PTH2R (127553160): parathyroid hormone receptor 2 [K04586]
* ADCYAP1R1 (127549536): pituitary adenylate cyclase-activating polypeptide type I receptor [K04587]
* SCTR (127554321): secretin receptor [K04588]
* GRM1 (127562301): metabotropic glutamate receptor 1 isoform X1 [K04603]
* GRM5 (127555165): metabotropic glutamate receptor 5 [K04604]
* GRM2 (127554227): metabotropic glutamate receptor 2 [K04605]
* GRM3 (127564071): metabotropic glutamate receptor 3 [K04606]
* GRM4 (127561152): metabotropic glutamate receptor 4 [K04607]
* GRM6 (127543175): metabotropic glutamate receptor 6 [K04608]
* GRM7 (127551527): metabotropic glutamate receptor 7 [K04609]
* GRM8 (127538825): metabotropic glutamate receptor 8 [K04610]
* GABBR1 (127561011): gamma-aminobutyric acid type B receptor subunit 1 isoform X1 [K04615]
* GABBR2 (127562690): gamma-aminobutyric acid type B receptor subunit 2 [K04615]
* GPR156 (127554113): gamma-aminobutyric acid type B receptor-like [K04617]
* CHRNA1 (127554551): nicotinic acetylcholine receptor alpha-1 [K04803]
* CHRNA2 (127548795): nicotinic acetylcholine receptor alpha-2 [K04804]
* CHRNA3 (127552054): nicotinic acetylcholine receptor alpha-3 [K04805]
* CHRNA4 (127549021): nicotinic acetylcholine receptor alpha-4 [K04806]
* CHRNA5 (127552056): nicotinic acetylcholine receptor alpha-5 [K04807]
* CHRNA6 (127546487): nicotinic acetylcholine receptor alpha-6 [K04808]
* CHRNA7 (127551206): nicotinic acetylcholine receptor alpha-7 [K04809]
* CHRNA9 (127540482): nicotinic acetylcholine receptor alpha-9 [K04810]
* CHRNA10 (127555266): nicotinic acetylcholine receptor alpha-10 [K04811]
* CHRNB1 (127560886): nicotinic acetylcholine receptor beta-1 [K04812]
* CHRNB2 (127559851): nicotinic acetylcholine receptor beta-2 [K04813]
* CHRNB3 (127546486): nicotinic acetylcholine receptor beta-3 [K04814]
* CHRNB4 (127547199): nicotinic acetylcholine receptor beta-4 [K04815]
* CHRND (127563343): nicotinic acetylcholine receptor delta [K04816]
* CHRNE (127560934): nicotinic acetylcholine receptor epsilon [K04817]
* CHRNG (127563344): nicotinic acetylcholine receptor gamma [K04818]
* NMUR1 (127561192): neuromedin U receptor 1 [K05052]
* NMUR2 (127550116): neuromedin U receptor 2 [K05053]
* MCHR2 (127559477): melanin-concentrating hormone receptor 2 [K05054]
* LEPR (127561669): leptin receptor [K05062]
* GHR (127556894): growth hormone receptor [K05080]
* PRLR (127556494): prolactin receptor [K05081]
* GABRA2 (127539734): gamma-aminobutyric acid receptor subunit alpha-2 [K05175]
* GABRA4 (127539810): gamma-aminobutyric acid receptor subunit alpha-4 [K05175]
* GABRA3 (127542555): gamma-aminobutyric acid receptor subunit alpha-3 [K05175]
* GABRA6 (127550162): gamma-aminobutyric acid receptor subunit alpha-6 [K05175]
* GABRA1 (127550164): gamma-aminobutyric acid receptor subunit alpha-1 [K05175]
* GABRA5 (127553719): gamma-aminobutyric acid receptor subunit alpha-5 [K05175]
* GABRB1 (127540832): gamma-aminobutyric acid receptor subunit beta-1 [K05181]
* GABRB2 (127550161): gamma-aminobutyric acid receptor subunit beta-2 isoform X1 [K05181]
* GABRB3 (127553718): gamma-aminobutyric acid receptor subunit beta-3 [K05181]
* GABRD (127555990): gamma-aminobutyric acid receptor subunit delta [K05184]
* 127542673: gamma-aminobutyric acid receptor subunit gamma-4-like [K05185]
* 127540457: gamma-aminobutyric acid receptor subunit gamma-1 [K05186]
* GABRG2 (127550165): gamma-aminobutyric acid receptor subunit gamma-2 isoform X1 [K05186]
* GABRG3 (127553720): gamma-aminobutyric acid receptor subunit gamma-3 [K05186]
* GABRP (127550195): gamma-aminobutyric acid receptor subunit pi [K05189]
* GABRR3 (127553586): gamma-aminobutyric acid receptor subunit rho-3 [K05190]
* GABRR1 (127561990): gamma-aminobutyric acid receptor subunit rho-1 [K05190]
* 127561991: gamma-aminobutyric acid receptor subunit rho-2 isoform X1 [K05190]
* GABRQ (127543268): gamma-aminobutyric acid receptor subunit theta [K05192]
* GLRA1 (127550115): glycine receptor subunit alpha-1 [K05193]
* GLRA2 (127553628): glycine receptor alpha-2 [K05194]
* GLRA3 (127539753): glycine receptor alpha-3 [K05195]
* GLRB (127539930): glycine receptor subunit beta [K05196]
* GRIA1 (127550117): glutamate receptor 1 [K05197]
* GRIA2 (127541782): glutamate receptor 2 [K05198]
* GRIA3 (127542801): glutamate receptor 3 [K05199]
* GRIA4 (127554941): glutamate receptor 4 [K05200]
* GRIK1 (127553784): glutamate receptor, ionotropic kainate 1 [K05201]
* GRIK2 (127562036): glutamate receptor, ionotropic kainate 2 [K05202]
* GRIK3 (127555430): glutamate receptor, ionotropic kainate 3 [K05203]
* GRIK5 (127556392): glutamate receptor, ionotropic kainate 5 [K05205]
* GRID1 (127552025): glutamate receptor delta-1 subunit [K05206]
* GRID2 (127542064): glutamate receptor delta-2 subunit [K05207]
* GRIN1 (127549073): glutamate receptor ionotropic, NMDA 1 [K05208]
* GRIN2A (127539347): glutamate receptor ionotropic, NMDA 2A [K05209]
* 127538667: glutamate receptor ionotropic, NMDA 2B [K05210]
* GRIN2C (127560499): glutamate receptor ionotropic, NMDA 2C [K05211]
* GRIN2D (127556524): glutamate receptor ionotropic, NMDA 2D [K05212]
* GRIN3A (127554736): glutamate receptor ionotropic, NMDA 3A [K05213]
* GRIN3B (127545093): glutamate receptor ionotropic, NMDA 3B [K05214]
* P2RX2 (127545345): P2X purinoceptor 2 [K05216]
* P2RX3 (127540519): P2X purinoceptor 3 [K05217]
* P2RX4 (127545451): P2X purinoceptor 4 [K05218]
* P2RX5 (127558266): P2X purinoceptor 5 [K05219]
* 127545452: P2X purinoceptor 7-like [K05220]
* 127545453: P2X purinoceptor 7-like [K05220]
* TRPV1 (127558273): transient receptor potential cation channel subfamily V member 1 [K05222]
* NMB (127551470): neuromedin B [K05223]
* GRP (127560526): gastrin-releasing peptide [K05224]
* APLN (127542630): apelin [K05225]
* CCK (127564655): cholecystokinin [K05226]
* EDN3 (127548974): endothelin-3 [K05227]
* PMCH (127537815): pro-melanin-concentrating hormone [K05229]
* NPY (127564766): neuropeptide Y [K05232]
* PPY (127558930): pancreatic polypeptide [K05234]
* NTS (127539489): neurotensin [K05235]
* SST (127558336): somatostatin [K05237]
* TAC1 (127564644): tachykinin 1 [K05239]
* TAC3 (127564110): tachykinin 3 [K05240]
* 127547548: vasopressin-neurophysin 2-like [K05242]
* GAL (127540639): galanin [K05244]
* HCRT (127560126): hypocretin (orexin) neuropeptide [K05246]
* NPFF (127538068): neuropeptide FF-amide peptide [K05247]
* UTS2 (127555919): urotensin 2 [K05248]
* NMU (127539975): neuromedin U [K05249]
* FSHB (127540423): follitropin subunit beta [K05250]
* TSHB (127562304): thyrotropin subunit beta [K05251]
* TRH (127552292): thyrotropin-releasing hormone [K05253]
* GHRL (127551931): ghrelin [K05254]
* CRH (127543815): corticotropin-releasing hormone [K05256]
* UCN3 (127537998): urocortin 2/3 [K05257]
* GIP (127558873): gastric inhibitory polypeptide [K05258]
* GCG (127554614): pro-glucagon isoform X1 [K05259]
* PTH (127541211): parathyroid hormone [K05261]
* ADCYAP1 (127543978): pituitary adenylate cyclase-activating polypeptide [K05262]
* VIP (127559651): vasoactive intestinal peptide [K05264]
* MLN (127561148): motilin [K05265]
* MLNR (127558076): motilin receptor [K05266]
* NPB (127560626): preproneuropeptide B [K05267]
* NPBWR1 (127563016): neuropeptides B/W receptor 1 [K05268]
* PRLH (127563031): prolactin-releasing peptide [K05269]
* LEP (127564674): leptin [K05424]
* 127561367: growth hormone [K05438]
* PRL (127547204): prolactin [K05439]
* THRA (127560198): thyroid hormone receptor alpha isoform X1 [K05547]
* NR3C1 (127550054): glucocorticoid receptor isoform X1 [K05771]
* DRD5 (127539891): dopamine receptor D5 [K05840]
* IAPP (127564808): islet amyloid polypeptide [K08039]
* THRB (127564959): thyroid hormone receptor beta isoform X1 [K08362]
* KISS1R (127545088): KISS1 receptor [K08374]
* NPFFR2 (127539786): neuropeptide FF receptor 2 [K08375]
* NPSR1 (127550450): neuropeptide S receptor [K08376]
* NPBWR2 (127552477): neuropeptides B/W receptor 2 [K08377]
* P2RY8 (127553687): P2Y purinoceptor 8 [K08386]
* P2RY11 (127544715): P2Y purinoceptor 11 [K08387]
* P2RY13 (127552939): P2Y purinoceptor 13 [K08388]
* 127543439: relaxin family peptide receptor 3 [K08397]
* RXFP4 (127559796): relaxin family peptide receptor 4 [K08398]
* 127556585: lutropin subunit beta [K08521]
* CGA (127561975): glycoprotein hormones alpha chain [K08522]
* AGT (127559679): angiotensinogen [K09821]
* CALCB (127539750): calcitonin [K12332]
* ADM (127540190): adrenomedullin [K12333]
* PDYN (127550788): proenkephalin B (prodynorphin) [K15840]
* EDN1 (127544167): endothelin-1 [K16366]
* PGRMC2 (127539752): membrane-associated progesterone receptor component 2 [K17278]
* PGRMC1 (127543198): membrane-associated progesterone receptor component 1 [K17278]
* 127555455: relaxin 1/2 [K21998]
* INSL3 (127545240): insulin-like 3 [K21999]
* RLN3 (127540947): relaxin 3 [K22000]
* INSL5 (127560519): insulin-like 5 [K22001]
* KISS1 (127562674): metastasis-suppressor KiSS-1 [K23140]
* UCN (127548734): urocortin [K23142]
* ADM2 (127538826): protein ADM2 [K25343]
* APELA (127539979): apelin receptor early endogenous ligand [K25355]
* LYPD6 (127554396): Ly-6/uPAR domain-containing protein 6 [K25367]
* LYPD6B (127554397): Ly-6/uPAR domain-containing protein 6B [K25368]
* LYNX1 (127544513): Ly-6/neurotoxin-like protein 1 [K25369]
* GPHA2 (127540104): glycoprotein hormone alpha-2 [K25483]
* GPHB5 (127549611): glycoprotein hormone beta-5 [K25484]
* NPS (127547021): neuropeptide S [K25691]
* SPX (127564481): spexin [K25694]
* PAQR9 (127552985): membrane progestin receptor epsilon [K26170]
